A KEGG organism pathway
Organism: Gemella haemolysans (Prokaryotes > Bacteria > Bacilli > Gemella)
The steps and any description are KEGG's general ones. This genome's genes are matched to them by orthology.
Only part of this genome's gene assignments is listed here.

Reactions:
  L-Aspartate => 4-Phospho-L-aspartate. ATP + L-Aspartate <=> ADP + 4-Phospho-L-aspartate (R00480, EC 2.7.2.4). Catalysed by aspartate kinase: thrA (NCTC10459_00333).
  Pyruvate + L-Aspartate 4-semialdehyde => (2S,4S)-4-Hydroxy-2,3,4,5-tetrahydrodipicolinate. L-Aspartate 4-semialdehyde + Pyruvate <=> (2S,4S)-4-Hydroxy-2,3,4,5-tetrahydrodipicolinate + H2O (R10147, EC 4.3.3.7). Catalysed by 4-hydroxy-tetrahydrodipicolinate synthase: dapA (NCTC10459_00288).
  (2S,4S)-4-Hydroxy-2,3,4,5-tetrahydrodipicolinate => 2,3,4,5-Tetrahydrodipicolinate. 2,3,4,5-Tetrahydrodipicolinate + NAD+ + H2O <=> (2S,4S)-4-Hydroxy-2,3,4,5-tetrahydrodipicolinate + NADH + H+ (R04198, EC 1.17.1.8). Catalysed by 4-hydroxy-tetrahydrodipicolinate reductase: dapB (NCTC10459_00289).
  (2S,4S)-4-Hydroxy-2,3,4,5-tetrahydrodipicolinate => 2,3,4,5-Tetrahydrodipicolinate. 2,3,4,5-Tetrahydrodipicolinate + NADP+ + H2O <=> (2S,4S)-4-Hydroxy-2,3,4,5-tetrahydrodipicolinate + NADPH + H+ (R04199, EC 1.17.1.8). Catalysed by 4-hydroxy-tetrahydrodipicolinate reductase: dapB.

Other genes on the map:
  asd (NCTC10459_00329): Aspartate-semialdehyde dehydrogenase [K00133; EC 1.2.1.11]

Name of this pathway: Monobactam biosynthesis - Gemella haemolysans
KEGG pathway gha00261
Class: Metabolism > Biosynthesis of other secondary metabolites
